L-histidine degradation into L-glutamate in Neobacillus mesonae

Class: Amino-acid degradation. Proteins placed by automatic annotation (unreviewed entries).

Sub-pathway: N-formimidoyl-L-glutamate from L-histidine
Step 1 of 3: histidine ammonia-lyase (EC 4.3.1.3). Genes: hutH (CHR53_10855, A0A3Q9QUJ9), hutH (CHR53_06125, A0A3T0HUU2), hutH (CHR53_10160, A0A3T0HX80)
  L-histidine = trans-urocanate + NH4(+) [RHEA:21232]
Step 2 of 3: urocanate hydratase (EC 4.2.1.49). Genes: CHR53_10135 (A0A3Q9QRP2), hutU (CHR53_11390, A0A3Q9QUG3), hutU (CHR53_25690, A0A3Q9QVP7), hutU (CHR53_25675, A0A3T0I4S4)
  4-imidazolone-5-propanoate = trans-urocanate + H2O [RHEA:13101]
Step 3 of 3: imidazolonepropionase (EC 3.5.2.7). Genes: CHR53_10145 (A0A3Q9QTY4), hutI (CHR53_11395, A0A3Q9QYM4)
  4-imidazolone-5-propanoate + H2O = N-formimidoyl-L-glutamate [RHEA:23660]

Sub-pathway: L-glutamate from N-formimidoyl-L-glutamate (hydrolase route)
Step 1 of 1: formimidoylglutamase (EC 3.5.3.8). Genes: hutG (CHR53_25015, A0A3Q9QVG7)
  N-formimidoyl-L-glutamate + H2O = formamide + L-glutamate [RHEA:22492]
